Menaquinone biosynthesis in Mesorhizobium tamadayense

Class: Quinol/quinone metabolism. Proteins placed by automatic annotation (unreviewed entries).

Sub-pathway: menaquinol from 1,4-dihydroxy-2-naphthoate
Step 2 of 2: demethylmenaquinone methyltransferase (EC 2.1.1.163); 2-methoxy-6-polyprenyl-1,4-benzoquinol methylase (EC 2.1.1.201). Genes: ubiE (EH240_00680, A0A3P3GA78)
  a 2-demethylmenaquinol + S-adenosyl-L-methionine = a menaquinol + S-adenosyl-L-homocysteine + H(+) [RHEA:42640]
  a 2-methoxy-6-(all-trans-polyprenyl)benzene-1,4-diol + S-adenosyl-L-methionine = a 5-methoxy-2-methyl-3-(all-trans-polyprenyl)benzene-1,4-diol + S-adenosyl-L-homocysteine + H(+) [RHEA:28286]
